MapMan bin: RNA biosynthesis > RNA polymerase II-dependent transcription > transcription elongation > ELONGATOR transcription elongation complex
Species: Davidia involucrata
Database: MapMan bin assignment (PLAZA 5.0)
Identifier: 15.3.5.2
Parent bin: RNA biosynthesis > RNA polymerase II-dependent transcription > transcription elongation
Child terms with annotated genes: RNA biosynthesis > RNA polymerase II-dependent transcription > transcription elongation > ELONGATOR transcription elongation complex > component ELP1 (1); RNA biosynthesis > RNA polymerase II-dependent transcription > transcription elongation > ELONGATOR transcription elongation complex > component ELP2 (2); RNA biosynthesis > RNA polymerase II-dependent transcription > transcription elongation > ELONGATOR transcription elongation complex > component ELP3 (1); RNA biosynthesis > RNA polymerase II-dependent transcription > transcription elongation > ELONGATOR transcription elongation complex > component ELP4 (2); RNA biosynthesis > RNA polymerase II-dependent transcription > transcription elongation > ELONGATOR transcription elongation complex > component ELP5 (1); RNA biosynthesis > RNA polymerase II-dependent transcription > transcription elongation > ELONGATOR transcription elongation complex > component ELP6 (1); RNA biosynthesis > RNA polymerase II-dependent transcription > transcription elongation > ELONGATOR transcription elongation complex > associated regulatory component DRL1 (2)

RNA biosynthesis > RNA polymerase II-dependent transcription > transcription elongation > ELONGATOR transcription elongation complex > component ELP1 (1):
Dinv31432

RNA biosynthesis > RNA polymerase II-dependent transcription > transcription elongation > ELONGATOR transcription elongation complex > component ELP2 (2):
Dinv16141, Dinv31590

RNA biosynthesis > RNA polymerase II-dependent transcription > transcription elongation > ELONGATOR transcription elongation complex > component ELP3 (1):
Dinv38470

RNA biosynthesis > RNA polymerase II-dependent transcription > transcription elongation > ELONGATOR transcription elongation complex > component ELP4 (2):
Dinv27014, Dinv36960

RNA biosynthesis > RNA polymerase II-dependent transcription > transcription elongation > ELONGATOR transcription elongation complex > component ELP5 (1):
- Dinv34819

RNA biosynthesis > RNA polymerase II-dependent transcription > transcription elongation > ELONGATOR transcription elongation complex > component ELP6 (1):
- Dinv25934

RNA biosynthesis > RNA polymerase II-dependent transcription > transcription elongation > ELONGATOR transcription elongation complex > associated regulatory component DRL1 (2):
Dinv34082, Dinv16720
